One subsystem of phaeogem Schizocladia ischiensis, a genome-scale metabolic model of Schizocladia ischiensis: 21 reactions and 118 genes.

1. ALANINE--TRNA-LIGASE-RXN
   a tRNAAla + L-alanine + ATP -> an L-alanyl-[tRNAAla] + diphosphate + AMP  (cytosol)
   Genes: (S_ischiensis_contig8_19786_1) or (S_ischiensis_contig91_20889_1) or (S_ischiensis_contig18_4830_1) or (S_ischiensis_contig31_9983_1) or (S_ischiensis_contig19_5030_1) or (S_ischiensis_contig44_13099_1)

2. ARGININE--TRNA-LIGASE-RXN
   a tRNAArg + L-arginine + ATP -> an L-arginyl-[tRNAArg] + diphosphate + AMP  (cytosol)
   Genes: (S_ischiensis_contig2_5890_1) or (S_ischiensis_contig7_17992_1) or (S_ischiensis_contig51_14773_1) or (S_ischiensis_contig25_7810_1) or (S_ischiensis_contig25_7720_1) or (S_ischiensis_contig25_7721_1)

3. ASPARAGINE--TRNA-LIGASE-RXN
   tRNAAsn + L-asparagine + ATP -> an L-asparaginyl-[tRNAAsn] + diphosphate + AMP  (cytosol)
   Genes: (S_ischiensis_contig19_5031_1) or (S_ischiensis_contig18_4830_1) or (S_ischiensis_contig44_13099_1) or (S_ischiensis_contig19_5030_1) or (S_ischiensis_contig18_4830_1 and S_ischiensis_contig44_13099_1) or (S_ischiensis_contig19_5031_1 and S_ischiensis_contig19_5030_1) or (S_ischiensis_contig8_19786_1)

4. ASPARTATE--TRNA-LIGASE-RXN
   tRNAasp + L-aspartate + ATP -> an L-aspartyl-[tRNAasp] + diphosphate + AMP  (cytosol)
   Genes: (S_ischiensis_contig5_14476_1) or (S_ischiensis_contig15_3554_1) or (S_ischiensis_contig42_12763_1) or (S_ischiensis_contig84_20088_1) or (S_ischiensis_contig85_20137_1)

5. CYSTEINE--TRNA-LIGASE-RXN
   a tRNACys + L-cysteine + ATP -> an L-cysteinyl-[tRNACys] + diphosphate + AMP  (cytosol)
   Genes: (S_ischiensis_contig1_639_1) or (S_ischiensis_contig56_15514_1) or (S_ischiensis_contig11_2262_1) or (S_ischiensis_contig50_14556_1) or (S_ischiensis_contig68_17747_1) or (S_ischiensis_contig1_1126_1) or (S_ischiensis_contig23_7133_1) or (S_ischiensis_contig8_19405_1) or (S_ischiensis_contig10_1323_1) or (S_ischiensis_contig1_581_1)

6. Glutamate--tRNA ligase
   a tRNAglu + L-glutamate + ATP -> an L-glutamyl-[tRNAGlu] + diphosphate + AMP  (cytosol)
   Genes: (S_ischiensis_contig43_12985_1) or (S_ischiensis_contig21_6399_1) or (S_ischiensis_contig11_2262_1) or (S_ischiensis_contig3_8903_1) or (S_ischiensis_contig18_4915_1) or (S_ischiensis_contig50_14527_1) or (S_ischiensis_contig47_13683_1) or (S_ischiensis_contig21_6399_1 and S_ischiensis_contig21_6398_1) or (S_ischiensis_contig3_8904_1) or (S_ischiensis_contig6_16285_1)

7. glutamine-tRNA ligase
   a tRNAGln + L-glutamine + ATP -> AMP + an L-glutaminyl-[tRNAGln] + diphosphate  (cytosol)
   Genes: (S_ischiensis_contig1_1126_1) or (S_ischiensis_contig32_10126_1) or (S_ischiensis_contig21_6420_1) or (S_ischiensis_contig3_8903_1) or (S_ischiensis_contig14_3286_1) or (S_ischiensis_contig43_12985_1) or (S_ischiensis_contig11_2262_1) or (S_ischiensis_contig14_3287_1) or (S_ischiensis_contig14_3287_1 and S_ischiensis_contig14_3286_1 and S_ischiensis_contig32_10126_1) or (S_ischiensis_contig8_19751_1) or (S_ischiensis_contig3_8904_1)

8. GLYCINE--TRNA-LIGASE-RXN
   a tRNAGly + glycine + ATP -> a glycyl-[tRNAGly] + diphosphate + AMP  (cytosol)
   Genes: (S_ischiensis_contig10_1303_1) or (S_ischiensis_contig3_9427_1) or (S_ischiensis_contig4_11921_1) or (S_ischiensis_contig8_19714_1) or (S_ischiensis_contig4_11917_1) or (S_ischiensis_contig4_11921_1 and S_ischiensis_contig4_11917_1) or (S_ischiensis_contig4_11919_1) or (S_ischiensis_contig4_11920_1)

9. HISTIDINE--TRNA-LIGASE-RXN
   a tRNAHis + L-histidine + ATP -> an L-histidyl-[tRNAHis] + diphosphate + AMP  (cytosol)
   Genes: (S_ischiensis_contig42_12792_1) or (S_ischiensis_contig40_12388_1)

10. ISOLEUCINE--TRNA-LIGASE-RXN
   a tRNAIle + L-isoleucine + ATP -> an L-isoleucyl-[tRNAIle] + diphosphate + AMP  (cytosol)
   Genes: (S_ischiensis_contig21_6419_1) or (S_ischiensis_contig3_9405_1) or (S_ischiensis_contig97_21133_1) or (S_ischiensis_contig26_8123_1) or (S_ischiensis_contig3_9407_1) or (S_ischiensis_contig3_9400_1) or (S_ischiensis_contig26_8134_1) or (S_ischiensis_contig26_8122_1) or (S_ischiensis_contig3_9398_1) or (S_ischiensis_contig26_8134_1 and S_ischiensis_contig26_8135_1) or (S_ischiensis_contig3_9391_1) or (S_ischiensis_contig26_8127_1) or (S_ischiensis_contig3_9393_1 and S_ischiensis_contig3_9396_1 and S_ischiensis_contig3_9390_1) or (S_ischiensis_contig3_9395_1 and S_ischiensis_contig3_9397_1) or (S_ischiensis_contig3_9390_1) or (S_ischiensis_contig26_8135_1) or (S_ischiensis_contig26_8128_1) or (S_ischiensis_contig3_9404_1)

11. L-leucine:tRNALeu ligase (AMP-forming)
   a tRNALeu + L-leucine + ATP -> an L-leucyl-[tRNALeu] + diphosphate + AMP  (cytosol)
   Genes: (S_ischiensis_contig11_2232_1) or (S_ischiensis_contig21_6420_1)

12. L-lysine-transfer RNA ligase
   a tRNALys + ATP + L-lysine -> an L-lysyl-[tRNALys] + diphosphate + AMP  (cytosol)
   Genes: (S_ischiensis_contig23_7133_1) or (S_ischiensis_contig56_15514_1) or (S_ischiensis_contig68_17739_1) or (S_ischiensis_contig33_10336_1) or (S_ischiensis_contig54_15282_1) or (S_ischiensis_contig50_14556_1)

13. L-methionine:tRNAMet ligase (AMP-forming)
   elongator tRNAMet + ATP + L-methionine -> an L-methionyl-[elongator tRNAMet] + diphosphate + AMP  (cytosol)
   Genes: (S_ischiensis_contig3_8939_1) or (S_ischiensis_contig76_18976_1) or (S_ischiensis_contig49_13901_1) or (S_ischiensis_contig76_18920_1) or (S_ischiensis_contig44_13048_1) or (S_ischiensis_contig18_4628_1) or (S_ischiensis_contig65_17385_1) or (S_ischiensis_contig9_20593_1) or (S_ischiensis_contig5_14205_1) or (S_ischiensis_contig76_18921_1) or (S_ischiensis_contig8_19786_1)

14. L-phenylalanine:tRNAPhe ligase (AMP-forming)
   a tRNAPhe + L-phenylalanine + ATP -> an L-phenylalanyl-[tRNAPhe] + diphosphate + AMP  (cytosol)
   Genes: (S_ischiensis_contig56_15597_1) or (S_ischiensis_contig4_12090_1) or (S_ischiensis_contig32_10140_1) or (S_ischiensis_contig24_7628_1 and S_ischiensis_contig24_7629_1) or (S_ischiensis_contig32_10140_1 and S_ischiensis_contig28_8441_1) or (S_ischiensis_contig24_7628_1) or (S_ischiensis_contig24_7629_1) or (S_ischiensis_contig3_9542_1) or (S_ischiensis_contig3_9317_1)

15. L-proline:tRNAPro ligase (AMP-forming)
   a tRNAPro + L-proline + ATP -> an L-prolyl-[tRNAPro] + diphosphate + AMP  (cytosol)
   Genes: (S_ischiensis_contig47_13683_1) or (S_ischiensis_contig3_8903_1) or (S_ischiensis_contig76_18920_1) or (S_ischiensis_contig21_6399_1) or (S_ischiensis_contig50_14527_1) or (S_ischiensis_contig3_8904_1) or (S_ischiensis_contig78_19075_1) or (S_ischiensis_contig18_4915_1) or (S_ischiensis_contig76_18921_1) or (S_ischiensis_contig1_197_1) or (S_ischiensis_contig6_16285_1) or (S_ischiensis_contig8_19786_1) or (S_ischiensis_contig21_6399_1 and S_ischiensis_contig21_6398_1)

16. RXN-16165
   initiator tRNAMet + L-methionine + ATP -> an L-methionyl-[initiator tRNAMet] + diphosphate + AMP  (cytosol)
   Genes: (S_ischiensis_contig76_18920_1) or (S_ischiensis_contig49_13901_1) or (S_ischiensis_contig5_14205_1) or (S_ischiensis_contig76_18921_1) or (S_ischiensis_contig76_18976_1) or (S_ischiensis_contig3_8939_1) or (S_ischiensis_contig18_4628_1) or (S_ischiensis_contig9_20593_1) or (S_ischiensis_contig65_17385_1) or (S_ischiensis_contig44_13048_1) or (S_ischiensis_contig8_19786_1)

17. L-serine:tRNASer ligase (AMP-forming)
   a tRNAser + L-serine + ATP -> an L-seryl-[tRNAser] + diphosphate + AMP  (cytosol)
   Genes: (S_ischiensis_contig25_7640_1) or (S_ischiensis_contig50_14556_1) or (S_ischiensis_contig56_15514_1) or (S_ischiensis_contig23_7133_1) or (S_ischiensis_contig3_8903_1) or (S_ischiensis_contig3_8904_1) or (S_ischiensis_contig2_5347_1)

18. L-threonine:tRNAThr ligase (AMP-forming)
   a tRNAThr + L-threonine + ATP -> an L-threonyl-[tRNAThr] + diphosphate + AMP  (cytosol)
   Genes: (S_ischiensis_contig11_2357_1) or (S_ischiensis_contig50_14556_1) or (S_ischiensis_contig56_15514_1) or (S_ischiensis_contig23_7133_1) or (S_ischiensis_contig36_11117_1) or (S_ischiensis_contig24_7618_1 and S_ischiensis_contig24_7616_1) or (S_ischiensis_contig116_2476_1) or (S_ischiensis_contig74_18806_1) or (S_ischiensis_contig53_15161_1)

19. L-tryptophan-tRNATrp ligase (AMP-forming)
   L-tryptophan + a tRNATrp + ATP -> AMP + diphosphate + an L-tryptophanyl-[tRNATrp]  (cytosol)
   Genes: (S_ischiensis_contig64_17290_1) or (S_ischiensis_contig49_14055_1) or (S_ischiensis_contig35_10835_1) or (S_ischiensis_contig1_336_1)

20. L-tyrosine:tRNATyr ligase (AMP-forming)
   a tRNATyr + L-tyrosine + ATP -> an L-tyrosyl-[tRNATyr] + diphosphate + AMP  (cytosol)
   Genes: (S_ischiensis_contig56_15514_1) or (S_ischiensis_contig23_7133_1) or (S_ischiensis_contig22_6843_1) or (S_ischiensis_contig9_20593_1) or (S_ischiensis_contig44_13048_1) or (S_ischiensis_contig40_12446_1) or (S_ischiensis_contig56_15596_1) or (S_ischiensis_contig50_14556_1) or (S_ischiensis_contig18_4628_1) or (S_ischiensis_contig5_14205_1) or (S_ischiensis_contig18_4628_1 and S_ischiensis_contig9_20593_1)

21. L-valine:tRNAVal ligase (AMP-forming)
   a tRNAVal + L-valine + ATP -> diphosphate + AMP + an L-valyl-[tRNAVal]  (cytosol)
   Genes: (S_ischiensis_contig49_13942_1) or (S_ischiensis_contig8_19786_1) or (S_ischiensis_contig23_7133_1) or (S_ischiensis_contig21_6420_1) or (S_ischiensis_contig50_14556_1) or (S_ischiensis_contig38_11496_1) or (S_ischiensis_contig56_15514_1) or (S_ischiensis_contig43_13014_1) or (S_ischiensis_contig62_17057_1) or (S_ischiensis_contig15_3628_1) or (S_ischiensis_contig13_3131_1 and S_ischiensis_contig13_3130_1) or (S_ischiensis_contig11_2232_1) or (S_ischiensis_contig38_11494_1)

Subsystem: tRNA charging